Pathway: Ubiquinone and other terpenoid-quinone biosynthesis - Qipengyuania citrea
KEGG pathway qci00130
Organism: Qipengyuania citrea (Prokaryotes > Bacteria > Alphaproteobacteria > Qipengyuania)
Derived from the reference map by orthology, which does not show that the pathway is active here.
Class: Metabolism > Metabolism of cofactors and vitamins

Ubiquinone (UQ), also called coenzyme Q, and plastoquinone (PQ) are electron carriers in oxidative phosphorylation and photosynthesis, respectively. The quinoid nucleus of ubiquinone is derived from the shikimate pathway; 4-hydroxybenzoate is directly formed from chorismate in bacteria, while it can be formed from either chorismate or tyrosine in yeast. The following biosynthesis of terpenoid moiety involves reactions of prenylation, decarboxylation, and three hydroxylations alternating with three methylations. The order of these reactions are somewhat different between bacteria and yeast. Phylloquinone (vitamin K1), menaquinone (vitamin K2), and tocopherol (vitamin E) are fat-soluble vitamins. Phylloquinone is a compound present in all photosynthetic plants serving as a cofactor for photosystem I-mediated electron transport. Menaquinone is an obligatory component of the electron-transfer pathway in bacteria.

## Ubiquinone biosynthesis, prokaryotes, chorismate (+ polyprenyl-PP) => ubiquinol (module M00117, partly present)
Step 1: Chorismate <=> 4-Hydroxybenzoate. Reaction R01302. No gene is listed for this step.
Step 2: 4-Hydroxybenzoate + all-trans-Polyprenyl diphosphate => 4-Hydroxy-3-polyprenylbenzoate. all-trans-Polyprenyl diphosphate + 4-Hydroxybenzoate <=> 4-Hydroxy-3-polyprenylbenzoate + Diphosphate (R05000, EC 2.5.1.39). Catalysed by 4-hydroxybenzoate polyprenyltransferase: ubiA (NCF85_09220).
Step 3: 4-Hydroxy-3-polyprenylbenzoate => 2-Polyprenylphenol. Reaction R04985. No gene is listed for this step.
Step 4: 2-Polyprenylphenol => 2-Polyprenyl-6-hydroxyphenol. Reaction R08768. No gene is listed for this step.
Step 5: 2-Polyprenyl-6-hydroxyphenol => 2-Polyprenyl-6-methoxyphenol. 2-Polyprenyl-6-hydroxyphenol + S-Adenosyl-L-methionine <=> 2-Polyprenyl-6-methoxyphenol + S-Adenosyl-L-homocysteine (R08769, EC 2.1.1.222). Catalysed by 2-polyprenyl-6-hydroxyphenyl methylase / 3-demethylubiquinone-9 3-methyltransferase: ubiG (NCF85_12465).
Step 6: 2-Polyprenyl-6-methoxyphenol => 2-Methoxy-6-all-trans-polyprenyl-1,4-benzoquinol. 2-Polyprenyl-6-methoxyphenol + Oxygen <=> 2-Methoxy-6-all-trans-polyprenyl-1,4-benzoquinol + H2O (R12658, EC 1.14.13.-). Catalysed by 2-octaprenyl-6-methoxyphenol hydroxylase: NCF85_09755.
Step 7: 2-Methoxy-6-all-trans-polyprenyl-1,4-benzoquinol => 5-Methoxy-2-methyl-3-(all-trans-polyprenyl)benzene-1,4-diol. S-Adenosyl-L-methionine + 2-Methoxy-6-all-trans-polyprenyl-1,4-benzoquinol <=> S-Adenosyl-L-homocysteine + 5-Methoxy-2-methyl-3-(all-trans-polyprenyl)benzene-1,4-diol (R09737, EC 2.1.1.201). Catalysed by demethylmenaquinone methyltransferase / 2-methoxy-6-polyprenyl-1,4-benzoquinol methylase: NCF85_11700.
Step 8: 5-Methoxy-2-methyl-3-(all-trans-polyprenyl)benzene-1,4-diol => 3-Demethylubiquinol. 5-Methoxy-2-methyl-3-(all-trans-polyprenyl)benzene-1,4-diol + Reduced acceptor + Oxygen <=> 3-Demethylubiquinol + Acceptor + H2O (R12067, EC 1.14.99.60). Catalysed by 3-demethoxyubiquinol 3-hydroxylase: NCF85_14480.
Step 9: 3-Demethylubiquinol => Ubiquinol. S-Adenosyl-L-methionine + 3-Demethylubiquinol <=> S-Adenosyl-L-homocysteine + Ubiquinol (R12657, EC 2.1.1.64). Catalysed by 2-polyprenyl-6-hydroxyphenyl methylase / 3-demethylubiquinone-9 3-methyltransferase: ubiG.

## Further reactions
* Demethylmenaquinol => Menaquinol. Demethylmenaquinol + S-Adenosyl-L-methionine <=> Menaquinol + S-Adenosyl-L-homocysteine (R09736, EC 2.1.1.163). Catalysed by demethylmenaquinone methyltransferase / 2-methoxy-6-polyprenyl-1,4-benzoquinol methylase: NCF85_11700.
* Links 2-Polyprenyl-3-methyl-6-methoxy-1,4-benzoquinone and 2-Polyprenyl-3-methyl-5-hydroxy-6-methoxy-1,4-benzoquinone. 2-Polyprenyl-3-methyl-6-methoxy-1,4-benzoquinone + Reduced acceptor + Oxygen <=> 2-Polyprenyl-3-methyl-5-hydroxy-6-methoxy-1,4-benzoquinone + Acceptor + H2O (R08775, EC 1.14.13.-). Catalysed by 3-demethoxyubiquinol 3-hydroxylase: NCF85_14480.
* 3-(4-Hydroxyphenyl)pyruvate => Homogentisate. 3-(4-Hydroxyphenyl)pyruvate + Oxygen <=> Homogentisate + CO2 (R02521, EC 1.13.11.27). Catalysed by 4-hydroxyphenylpyruvate dioxygenase: hppD (NCF85_06450).
* 2-Polyprenyl-6-methoxyphenol + Oxygen <=> 2-Polyprenyl-6-methoxy-1,4-benzoquinone + H2O (R08773, EC 1.14.13.-). Catalysed by 2-octaprenyl-6-methoxyphenol hydroxylase: NCF85_09755.
* 2-Polyprenyl-6-methoxy-1,4-benzoquinone + S-Adenosyl-L-methionine <=> 2-Polyprenyl-3-methyl-6-methoxy-1,4-benzoquinone + S-Adenosyl-L-homocysteine (R08774). Catalysed by demethylmenaquinone methyltransferase / 2-methoxy-6-polyprenyl-1,4-benzoquinol methylase: NCF85_11700.
